Organism: Meloidogyne hapla. Proteins placed by automatic annotation (unreviewed entries).

Member: cytochrome-c oxidase (EC 7.1.1.9). Genes: COI (K7W4B7), cox1 (A0A0E3G8J9)
  4 Fe(II)-[cytochrome c] + O2 + 8 H(+)(in) = 4 Fe(III)-[cytochrome c] + 2 H2O + 4 H(+)(out) [RHEA:11436]
Other members. Genes: A0A1I8B3R4, A0A1I8BPJ6, A0A1I8BRS2, A0A1I8BS46

Pathway: oxidative phosphorylation (energy metabolism) in Meloidogyne hapla.
